MapMan bin: RNA biosynthesis > RNA polymerase II-dependent transcription > transcription co-activation > MEDIATOR complex > middle module > component MED21
Species: Arabidopsis thaliana
Database: MapMan bin assignment (PLAZA 5.0)
Identifier: 15.3.4.4.2.5
Parent bin: RNA biosynthesis > RNA polymerase II-dependent transcription > transcription co-activation > MEDIATOR complex > middle module

Genes assigned to this bin (1):
- MED21 (mediator 21)
